Urate degradation in Paenibacillus cremeus

Class: Purine metabolism. Proteins placed by automatic annotation (unreviewed entries).

Sub-pathway: (S)-allantoin from urate
Step 3 of 3: 2-oxo-4-hydroxy-4-carboxy-5-ureidoimidazoline decarboxylase (EC 4.1.1.97). Genes: pucL (FPZ49_24745, A0A559K5B3)
  5-hydroxy-2-oxo-4-ureido-2,5-dihydro-1H-imidazole-5-carboxylate + H(+) = (S)-allantoin + CO2 [RHEA:26301]
